A KEGG organism pathway
Organism: Capilliphycus salinus (Prokaryotes > Bacteria > Cyanobacteriota > Capilliphycus)
Genes are placed on KEGG's reference pathway by orthology. The organism may not use every step.
Only part of this genome's gene assignments is listed here.

Reaction sequence 1 (genes listed for only part of it):
(1) Cob(II)yrinate a,c diamide => Adenosyl cobyrinate a,c diamide. 2 ATP + 2 Cob(II)yrinate a,c diamide + [Reduced NADPH---hemoprotein reductase] <=> 2 Triphosphate + 2 Adenosyl cobyrinate a,c diamide + [Oxidized NADPH---hemoprotein reductase] (R12184, EC 2.5.1.17). Catalysed by cob(I)alamin adenosyltransferase: cobO (ACL6C3_22380).
(2) Adenosyl cobyrinate a,c diamide => Adenosyl cobyrinate hexaamide. Adenosyl cobyrinate a,c diamide + 4 L-Glutamine + 4 ATP + 4 H2O <=> Adenosyl cobyrinate hexaamide + 4 L-Glutamate + 4 Orthophosphate + 4 ADP (R05225, EC 6.3.5.10). Catalysed by adenosylcobyric acid synthase: cobQ (ACL6C3_30865).
(3) Adenosyl cobyrinate hexaamide => Adenosyl cobinamide. ATP + Adenosyl cobyrinate hexaamide + (R)-1-Aminopropan-2-ol <=> ADP + Orthophosphate + Adenosyl cobinamide (R07302, EC 6.3.1.10). Catalysed by adenosylcobinamide-phosphate synthase: cbiB (ACL6C3_21790).
(4) Adenosyl cobinamide => Adenosyl cobinamide phosphate. Adenosyl cobinamide + ATP <=> Adenosyl cobinamide phosphate + ADP (R05221, EC 2.7.1.156). Catalysed by adenosylcobinamide kinase / adenosylcobinamide-phosphate guanylyltransferase: cobU (ACL6C3_02390). Alternatively: Adenosyl cobinamide + GTP <=> Adenosyl cobinamide phosphate + GDP (R06558, EC 2.7.1.156). Catalysed by adenosylcobinamide kinase / adenosylcobinamide-phosphate guanylyltransferase: cobU.
* Alternative to steps 3-4: Adenosyl cobyrinate hexaamide => Adenosyl cobinamide phosphate. Adenosyl cobyrinate hexaamide + D-1-Aminopropan-2-ol O-phosphate + ATP <=> Adenosyl cobinamide phosphate + ADP + Orthophosphate (R06529, EC 6.3.1.10). Catalysed by adenosylcobinamide-phosphate synthase: cbiB.
(5) Adenosyl cobinamide phosphate => Adenosine-GDP-cobinamide. Adenosyl cobinamide phosphate + GTP <=> Adenosine-GDP-cobinamide + Diphosphate (R05222, EC 2.7.7.62). Catalysed by adenosylcobinamide kinase / adenosylcobinamide-phosphate guanylyltransferase: cobU.
(6) New starting compound: Dimethylbenzimidazole => N1-(5-Phospho-alpha-D-ribosyl)-5,6-dimethylbenzimidazole. Reaction R04148.
(7) N1-(5-Phospho-alpha-D-ribosyl)-5,6-dimethylbenzimidazole => alpha-Ribazole. Reaction R04594.
(8) Adenosine-GDP-cobinamide + alpha-Ribazole => Cobamide coenzyme. Cobamide coenzyme + GMP <=> Adenosine-GDP-cobinamide + alpha-Ribazole (R05223, EC 2.7.8.26). Catalysed by adenosylcobinamide-GDP ribazoletransferase: cobS (ACL6C3_06280).

Reaction sequence 2 (genes listed for only part of it):
(1) L-Glutamate => L-Glutamyl-tRNA(Glu). tRNA(Glu) + L-Glutamate + ATP <=> L-Glutamyl-tRNA(Glu) + Diphosphate + AMP (R05578, EC 6.1.1.17). Catalysed by glutamyl-tRNA synthetase: gltX (ACL6C3_01375).
(2) L-Glutamyl-tRNA(Glu) => (S)-4-Amino-5-oxopentanoate. Reaction R04109.
(3) (S)-4-Amino-5-oxopentanoate => 5-Aminolevulinate. Reaction R02272.
(4) 5-Aminolevulinate => Porphobilinogen. 2 5-Aminolevulinate <=> Porphobilinogen + 2 H2O (R00036, EC 4.2.1.24). Catalysed by porphobilinogen synthase: hemB (ACL6C3_04995).
(5) Porphobilinogen => Hydroxymethylbilane. 4 Porphobilinogen + H2O <=> Hydroxymethylbilane + 4 Ammonia (R00084, EC 2.5.1.61). Catalysed by hydroxymethylbilane synthase: hemC (ACL6C3_31110).
(6) Hydroxymethylbilane => Uroporphyrinogen III. Hydroxymethylbilane <=> Uroporphyrinogen III + H2O (R03165, EC 4.2.1.75). Catalysed by uroporphyrinogen III methyltransferase / synthase: cobA (ACL6C3_03090).
(7) Uroporphyrinogen III => Coproporphyrinogen III. Uroporphyrinogen III <=> Coproporphyrinogen III + 4 CO2 (R03197, EC 4.1.1.37). Catalysed by uroporphyrinogen decarboxylase: hemE (ACL6C3_27975).
(8) Coproporphyrinogen III => Protoporphyrinogen IX. Coproporphyrinogen III + Oxygen <=> Protoporphyrinogen IX + 2 CO2 + 2 H2O (R03220, EC 1.3.3.3). Catalysed by coproporphyrinogen III oxidase: hemF (ACL6C3_12255).
(9) Protoporphyrinogen IX => Protoporphyrin. Protoporphyrinogen IX + 3 Oxygen <=> Protoporphyrin + 3 Hydrogen peroxide (R03222, EC 1.3.3.4). Catalysed by protoporphyrinogen/coproporphyrinogen III oxidase: hemG (ACL6C3_02275).
(10) Protoporphyrin => Heme. Reaction R00310.

Further reactions:
* Uroporphyrinogen III => Precorrin 2. 2 S-Adenosyl-L-methionine + Uroporphyrinogen III <=> 2 S-Adenosyl-L-homocysteine + Precorrin 2 (R03194, EC 2.1.1.107). Catalysed by uroporphyrin-III C-methyltransferase: cobA (ACL6C3_24255); uroporphyrinogen III methyltransferase / synthase: cobA.
* Cobalt-factor III => Cobalt-precorrin 4. S-Adenosyl-L-methionine + Cobalt-factor III + Reduced acceptor <=> S-Adenosyl-L-homocysteine + Cobalt-precorrin 4 + Acceptor (R11580, EC 2.1.1.272). Catalysed by cobalt-precorrin 5A hydrolase / cobalt-factor III methyltransferase / precorrin-3B C17-methyltransferase: cobJ (ACL6C3_03125).
* Cobalt-precorrin 4 => Cobalt-precorrin 5A. Cobalt-precorrin 4 + S-Adenosyl-L-methionine <=> Cobalt-precorrin 5A + S-Adenosyl-L-homocysteine (R05810, EC 2.1.1.271). Catalysed by precorrin-4/cobalt-precorrin-4 C11-methyltransferase: cobM (ACL6C3_28645).
* Cobalt-precorrin 5A => Cobalt-precorrin 5B. Cobalt-precorrin 5A + H2O <=> Cobalt-precorrin 5B + Acetaldehyde (R07772, EC 3.7.1.12). Catalysed by cobalt-precorrin 5A hydrolase / cobalt-factor III methyltransferase / precorrin-3B C17-methyltransferase: cobJ.
* Cobalt-precorrin 5B => Cobalt-precorrin 6. Cobalt-precorrin 5B + S-Adenosyl-L-methionine <=> Cobalt-precorrin 6 + S-Adenosyl-L-homocysteine (R07773, EC 2.1.1.195). Catalysed by cobalt-precorrin-5B (C1)-methyltransferase: cbiD (ACL6C3_27410).
* Cobalt-dihydro-precorrin 6 => Cobalt-precorrin 7. Cobalt-dihydro-precorrin 6 + S-Adenosyl-L-methionine <=> Cobalt-precorrin 7 + S-Adenosyl-L-homocysteine + CO2 (R07774, EC 2.1.1.196). Catalysed by precorrin-6B C5,15-methyltransferase / cobalt-precorrin-6B C5,C15-methyltransferase: cbiE (ACL6C3_21035).
* Cobalt-precorrin 7 => Cobalt-precorrin 8. Cobalt-precorrin 7 + S-Adenosyl-L-methionine <=> Cobalt-precorrin 8 + S-Adenosyl-L-homocysteine (R07775, EC 2.1.1.289). Catalysed by precorrin-6B C5,15-methyltransferase / cobalt-precorrin-6B C5,C15-methyltransferase: cbiE.
* Precorrin 3B => Precorrin 4. S-Adenosyl-L-methionine + Precorrin 3B <=> S-Adenosyl-L-homocysteine + Precorrin 4 (R05180, EC 2.1.1.131). Catalysed by cobalt-precorrin 5A hydrolase / cobalt-factor III methyltransferase / precorrin-3B C17-methyltransferase: cobJ.
* Precorrin 4 => Precorrin 5. S-Adenosyl-L-methionine + Precorrin 4 <=> S-Adenosyl-L-homocysteine + Precorrin 5 (R05181, EC 2.1.1.133). Catalysed by precorrin-4/cobalt-precorrin-4 C11-methyltransferase: cobM.
* Precorrin 6Y => Precorrin 8X. 2 S-Adenosyl-L-methionine + Precorrin 6Y <=> 2 S-Adenosyl-L-homocysteine + Precorrin 8X + CO2 (R05149, EC 2.1.1.132). Catalysed by precorrin-6B C5,15-methyltransferase / cobalt-precorrin-6B C5,C15-methyltransferase: cbiE.
* Hydrogenobyrinate a,c diamide => Cob(II)yrinate a,c diamide. Hydrogenobyrinate a,c diamide + Cobalt ion + ATP + H2O <=> Cob(II)yrinate a,c diamide + Orthophosphate + ADP + H+ (R05227, EC 6.6.1.2). Catalysed by cobaltochelatase CobN: cobN (ACL6C3_02250).
* Coproporphyrinogen III => Coproporphyrin III. Coproporphyrinogen III + 3 Oxygen <=> Coproporphyrin III + 3 Hydrogen peroxide (R04178, EC 1.3.3.15). Catalysed by protoporphyrinogen/coproporphyrinogen III oxidase: hemG.
* Cob(I)yrinate a,c diamide => Adenosyl cobyrinate a,c diamide. Cob(I)yrinate a,c diamide + ATP <=> Adenosyl cobyrinate a,c diamide + Triphosphate (R05220, EC 2.5.1.17). Catalysed by cob(I)alamin adenosyltransferase: cobO.
* Uroporphyrinogen I => Coproporphyrinogen I. Uroporphyrinogen I <=> Coproporphyrinogen I + 4 CO2 (R04972, EC 4.1.1.37). Catalysed by uroporphyrinogen decarboxylase: hemE.
* Protoporphyrin => Magnesium protoporphyrin. ATP + Protoporphyrin + Magnesium cation + H2O <=> ADP + Orthophosphate + Magnesium protoporphyrin + 2 H+ (R03877, EC 6.6.1.1). Catalysed by magnesium chelatase subunit H: ACL6C3_06855; magnesium chelatase subunit D: bchD (ACL6C3_28990); magnesium chelatase subunit I: bchI (ACL6C3_20050).
* Magnesium protoporphyrin => Magnesium protoporphyrin monomethyl ester. S-Adenosyl-L-methionine + Magnesium protoporphyrin <=> S-Adenosyl-L-homocysteine + Magnesium protoporphyrin monomethyl ester (R04237, EC 2.1.1.11). Catalysed by magnesium-protoporphyrin O-methyltransferase: bchM (ACL6C3_21430).
* Magnesium protoporphyrin monomethyl ester => 13(1)-Hydroxy-magnesium-protoporphyrin IX 13-monomethyl ester. Magnesium protoporphyrin monomethyl ester + NADPH + H+ + Oxygen <=> 13(1)-Hydroxy-magnesium-protoporphyrin IX 13-monomethyl ester + NADP+ + H2O (R06265, EC 1.14.13.81). Catalysed by magnesium-protoporphyrin IX monomethyl ester (oxidative) cyclase: acsF (ACL6C3_30460).
* 13(1)-Hydroxy-magnesium-protoporphyrin IX 13-monomethyl ester => 13(1)-Oxo-magnesium-protoporphyrin IX 13-monomethyl ester. 13(1)-Hydroxy-magnesium-protoporphyrin IX 13-monomethyl ester + NADPH + H+ + Oxygen <=> 13(1)-Oxo-magnesium-protoporphyrin IX 13-monomethyl ester + NADP+ + 2 H2O (R06266, EC 1.14.13.81). Catalysed by magnesium-protoporphyrin IX monomethyl ester (oxidative) cyclase: acsF.
* 13(1)-Oxo-magnesium-protoporphyrin IX 13-monomethyl ester => Divinylprotochlorophyllide. 13(1)-Oxo-magnesium-protoporphyrin IX 13-monomethyl ester + NADPH + H+ + Oxygen <=> Divinylprotochlorophyllide + NADP+ + 2 H2O (R06267, EC 1.14.13.81). Catalysed by magnesium-protoporphyrin IX monomethyl ester (oxidative) cyclase: acsF.
* Chlorophyllide => Chlorophyll a. Chlorophyllide + Phytyl diphosphate <=> Chlorophyll a + Diphosphate (R06284, EC 2.5.1.62). Catalysed by chlorophyll/bacteriochlorophyll a synthase: chlG (ACL6C3_13335).
* Bacteriochlorophyllide b => Geranylgeranyl bacteriochlorophyllide b. Bacteriochlorophyllide b + Geranylgeranyl diphosphate <=> Geranylgeranyl bacteriochlorophyllide b + Diphosphate (R11517, EC 2.5.1.133). Catalysed by chlorophyll/bacteriochlorophyll a synthase: chlG.
* Geranylgeranyl bacteriochlorophyllide b => Bacteriochlorophyll b. Geranylgeranyl bacteriochlorophyllide b + 3 NADPH + 3 H+ <=> Bacteriochlorophyll b + 3 NADP+ (R11518, EC 1.3.1.111). Catalysed by geranylgeranyl diphosphate/geranylgeranyl-bacteriochlorophyllide a reductase: chlP (ACL6C3_24340).
* Bacteriochlorophyllide a => Geranylgeranyl bacteriochlorophyllide a. Geranylgeranyl diphosphate + Bacteriochlorophyllide a <=> Geranylgeranyl bacteriochlorophyllide a + Diphosphate (R11514, EC 2.5.1.133). Catalysed by chlorophyll/bacteriochlorophyll a synthase: chlG.
* Geranylgeranyl bacteriochlorophyllide a => Bacteriochlorophyll a. Bacteriochlorophyll a + 3 NADP+ <=> Geranylgeranyl bacteriochlorophyllide a + 3 NADPH + 3 H+ (R11226, EC 1.3.1.111). Catalysed by geranylgeranyl diphosphate/geranylgeranyl-bacteriochlorophyllide a reductase: chlP.
* Chlorophyllide b => Chlorophyll b. Chlorophyllide b + Phytyl diphosphate <=> Chlorophyll b + Diphosphate (R09067, EC 2.5.1.62). Catalysed by chlorophyll/bacteriochlorophyll a synthase: chlG.
* Protochlorophyllide => Chlorophyllide. Chlorophyllide + Oxidized ferredoxin + 2 ADP + 2 Orthophosphate <=> Protochlorophyllide + Reduced ferredoxin + 2 ATP + 2 H2O (R06282, EC 1.3.7.7). Catalysed by light-independent protochlorophyllide reductase subunit L: bchL (ACL6C3_29060); light-independent protochlorophyllide reductase subunit B: bchB (ACL6C3_30580).
* Divinylprotochlorophyllide => Protochlorophyllide. Protochlorophyllide + 2 Oxidized ferredoxin <=> Divinylprotochlorophyllide + 2 Reduced ferredoxin + 2 H+ (R11519, EC 1.3.7.13). Catalysed by 3,8-divinyl protochlorophyllide a 8-vinyl-reductase (ferredoxin): ACL6C3_06620.
* Cob(I)alamin => Cobamide coenzyme. ATP + Cob(I)alamin <=> Triphosphate + Cobamide coenzyme (R01492, EC 2.5.1.17). Catalysed by cob(I)alamin adenosyltransferase: cobO.
* Cobinamide => Adenosyl cobinamide. ATP + Cobinamide <=> Triphosphate + Adenosyl cobinamide (R07268, EC 2.5.1.17). Catalysed by cob(I)alamin adenosyltransferase: cobO.

Name of this pathway: Porphyrin metabolism - Capilliphycus salinus
KEGG pathway csau00860
Class: Metabolism > Metabolism of cofactors and vitamins

Porphyrins are a group of chemical compounds with the backbone ring structure consisting of four linked pyrrole units. Metal complexes of porphyrins, as well as those of corrinoids with the one-carbon shorter ring structure, play important biological roles. They include iron-containing heme, magnesium-containing chlorophyll, nickel-containing coenzyme F430 and cobalt-containing cobamide (such as vitamin B12 coenzyme) as shown in this map.
